A KEGG organism pathway
Organism: Geotalea uraniireducens (Prokaryotes > Bacteria > Thermodesulfobacteriota > Geotalea)
Projected from a reference pathway through KEGG orthologs, so not all of it need apply to this organism.

## Interactions and regulation (reference wiring, genes placed by orthology)
- Gura_1833 [iscS]/Gura_1493 [iscS]/Gura_2472 [iscS] activates Gura_0450 [TST] group (Gura_0450 [TST], Gura_1559 [TST], Gura_1560 [TST], Gura_1564 [TST]).
- Gura_1194 [moaD]/Gura_3548 [moaD] binds Gura_2423 [moeB].
- Gura_1194 [moaD]/Gura_3548 [moaD] activates Gura_3545 [MOCS2B].
- Gura_1833 [iscS]/Gura_1493 [iscS]/Gura_2472 [iscS] activates Gura_2423 [moeB].

## Genes
- Gura_1833: aminotransferase, class V [K04487; EC 2.8.1.7]
- Gura_1493: aminotransferase, class V [K04487; EC 2.8.1.7]
- Gura_2472: aminotransferase, class V [K04487; EC 2.8.1.7]
- Gura_0450: Rhodanese domain protein [K01011; EC 2.8.1.1, 2.8.1.2]
- Gura_1559: Rhodanese domain protein [K01011; EC 2.8.1.1, 2.8.1.2]
- Gura_1560: Rhodanese domain protein [K01011; EC 2.8.1.1, 2.8.1.2]
- Gura_1564: Rhodanese domain protein [K01011; EC 2.8.1.1, 2.8.1.2]
- Gura_1492: tRNA (5-methylaminomethyl-2-thiouridylate)-methyltransferase [K00566; EC 2.8.1.13]
- Gura_4272: thiamine biosynthesis protein [K00566; EC 2.8.1.13]
- Gura_3545: molybdopterin biosynthesis MoaE protein [K03635; EC 2.8.1.12]
- Gura_2419: GTP cyclohydrolase subunit MoaA [K03639; EC 4.1.99.22]
- Gura_3571: GTP cyclohydrolase subunit MoaA [K03639; EC 4.1.99.22]
- Gura_1194: thiamineS protein [K03636]
- Gura_3548: thiamineS protein [K03636]
- Gura_2423: UBA/THIF-type NAD/FAD binding protein [K21029; EC 2.7.7.80]
- Gura_3540: GTP cyclohydrolase subunit MoaC [K03637; EC 4.6.1.17]
- Gura_3539: molybdopterin adenylyltransferase [K03831; EC 2.7.7.75]
- Gura_3944: thiamine biosynthesis protein ThiS [K03154]
- Gura_3658: thiamine biosynthesis protein ThiS [K03154]
- Gura_3942: Mov34/MPN/PAD-1 family protein [K21140; EC 3.13.1.6]

This pathway is Sulfur relay system - Geotalea uraniireducens.
KEGG pathway gur04122
Class: Genetic Information Processing > Folding, sorting and degradation
